Biosynthesis of enediyne antibiotics - Streptomyces xiamenensis
KEGG pathway sxi01059
Organism: Streptomyces xiamenensis (Prokaryotes > Bacteria > Actinomycetota > Streptomyces)
The steps and any description are KEGG's general ones. This genome's genes are matched to them by orthology.
Class: Metabolism > Metabolism of terpenoids and polyketides

Enediyne natural products are potent antitumor antibiotics produced by a variety of Actinomycetes. Enediyne has a unique structure consisting of three building blocks: aromatic, sugar and enediyne core. The enediyne core contains two acetylenic groups conjugated to a double bond in a 9- or 10-membered ring, and it is synthesized by an iterative type I polyketide synthase and other tailoring proteins. The 10-membered enediyne such as calicheamicin also contains an allylic trisulfide group, which acts as a trigger for diradical formation. This diagram shows the biosynthesis of C-1027, maduropeptin, neocarzinostatin, kedarcidin and calicheamicin. Some aromatic moieties are synthesized via iterative type I polyketide synthases, and others are derived from chorismate and aromatic amino acids such as tyrosine and azatyrosine. Finally, the aromatic and sugar building blocks are attached to the enediyne core by acyltransferases, condensation enzymes and glucosyltransferases.

## Neocarzinostatin naphthoate moiety biosynthesis, malonyl-CoA => 2-hydroxy-5-methyl-1-naphthoate => 2-hydroxy-7-methoxy-5-methyl-1-naphthoyl-CoA (module M00830, partly present)
1) Malonyl-CoA => 2-Hydroxy-5-methyl-1-naphthoate. Reaction R11125. No gene is listed for this step.
2) 2-Hydroxy-5-methyl-1-naphthoate => 2,7-Dihydroxy-5-methyl-1-naphthoate. 2-Hydroxy-5-methyl-1-naphthoate + 2 Reduced ferredoxin + 2 H+ + Oxygen <=> 2,7-Dihydroxy-5-methyl-1-naphthoate + 2 Oxidized ferredoxin + H2O (R10796, EC 1.14.15.31). Catalysed by 2-hydroxy-5-methyl-1-naphthoate 7-hydroxylase: SXIM_32420.
3) 2,7-Dihydroxy-5-methyl-1-naphthoate => 2-Hydroxy-7-methoxy-5-methyl-1-naphthoate. S-Adenosyl-L-methionine + 2,7-Dihydroxy-5-methyl-1-naphthoate <=> S-Adenosyl-L-homocysteine + 2-Hydroxy-7-methoxy-5-methyl-1-naphthoate (R10963, EC 2.1.1.303). Catalysed by 2,7-dihydroxy-5-methyl-1-naphthoate 7-O-methyltransferase: SXIM_36010.
4) 2-Hydroxy-7-methoxy-5-methyl-1-naphthoate => 2-Hydroxy-7-methoxy-5-methyl-1-naphthoyl-CoA. Reaction R10771. No gene is listed for this step.

## Further reactions
* NDP-2-amino-4-oxo-2,6-dideoxy-D-galactose <=> NDP-2-amino-2,6-dideoxy-D-galactose (R11433). Catalysed by NDP-hexose 4-ketoreductase: SXIM_37530.

## Other genes on the map
* SXIM_19910: epoxide hydrolase [K21159]
